Phospholipid metabolism in Mycolicibacterium pulveris

Class: Lipid metabolism. Proteins placed by automatic annotation (unreviewed entries).

Other members. Genes: pgsA (MPUL_01830, A0A7I7UCP5), MPUL_47790 (A0A7I7US57)
